Protein modification > glycosylation > O-linked glycosylation > hydroxyproline O-linked glycosylation > hydroxyproline-O-arabinosyltransferase (HPAT)
Gossypium hirsutum, MapMan bin assignment (PLAZA 5.0)

Identifier: 18.1.2.1.1
Parent bin: Protein modification > glycosylation > O-linked glycosylation > hydroxyproline O-linked glycosylation

Genes assigned to this bin (8):
Gohir.A06G174700 Gohir.A07G030100 Gohir.A09G110400 Gohir.A10G185700 Gohir.D06G184700 Gohir.D07G033900 Gohir.D09G106700 Gohir.D10G192900
